Purine salvage in Reichenbachiella BKB1-1

Genome GCF_025502585.1 (Bacteroidota); 2 of 5 orthologous groups present.

- XapA, Purine nucleoside phosphorylase (COG0005; EC 2.4.2.1): N6H18_RS00865 (WP_262309962.1, 282 aa)
- HptA, Hypoxanthine-guanine phosphoribosyltransferase (COG0634; EC 2.4.2.8): N6H18_RS07110 (WP_262311147.1, 176 aa)
Not found in this genome: DeoD (COG0813), Apt (COG0503), Hpt1 (COG2236)
